Glycine biosynthesis in Metamycoplasma subdolum

Class: Amino-acid biosynthesis. Proteins placed by automatic annotation (unreviewed entries).

Sub-pathway: glycine from L-serine
Step 1 of 1: glycine hydroxymethyltransferase (EC 2.1.2.1). Genes: glyA (JN00_0354, A0A3M0A253)
  (6R)-5,10-methylene-5,6,7,8-tetrahydrofolate + glycine + H2O = (6S)-5,6,7,8-tetrahydrofolate + L-serine [RHEA:15481]
